Organism: Klebsiella pneumoniae subsp. pneumoniae HS11286. Proteins placed by automatic annotation (unreviewed entries).

Sub-pathway: D-glyceraldehyde 3-phosphate and glycerone phosphate from D-tagatose 6-phosphate
Step 2 of 2: tagatose-bisphosphate aldolase (EC 4.1.2.40). Genes: gatY (KPHS_46800, A0A0H3GW19)
  D-tagatofuranose 1,6-bisphosphate = D-glyceraldehyde 3-phosphate + dihydroxyacetone phosphate [RHEA:22948]

Not placed at a step:
Other members. Genes: gatZ (KPHS_46840, A0A0H3GXY9)

Pathway: D-tagatose 6-phosphate degradation (carbohydrate metabolism) in Klebsiella pneumoniae subsp. pneumoniae HS11286.
